# Peptidoglycan biosynthesis - Megamonas funiformis
KEGG pathway mfun00550
Organism: Megamonas funiformis (Prokaryotes > Bacteria > other Bacillota > Megamonas)
Genes are placed on KEGG's reference pathway by orthology. The organism may not use every step.
Class: Metabolism > Glycan biosynthesis and metabolism

## Reactions
- UDP-N-acetyl-alpha-D-glucosamine => UDP-N-acetyl-3-(1-carboxyvinyl)-D-glucosamine. Phosphoenolpyruvate + UDP-N-acetyl-alpha-D-glucosamine <=> UDP-N-acetyl-3-(1-carboxyvinyl)-D-glucosamine + Orthophosphate (R00660, EC 2.5.1.7). Catalysed by UDP-N-acetylglucosamine 1-carboxyvinyltransferase: murA (GXM21_00100).
- UDP-N-acetyl-3-(1-carboxyvinyl)-D-glucosamine => UDP-N-acetylmuramate. UDP-N-acetylmuramate + NAD+ <=> UDP-N-acetyl-3-(1-carboxyvinyl)-D-glucosamine + NADH + H+ (R03191, EC 1.3.1.98). Catalysed by UDP-N-acetylmuramate dehydrogenase: murB (GXM21_11610).
- UDP-N-acetylmuramate => UDP-N-acetylmuramoyl-L-alanine. ATP + UDP-N-acetylmuramate + L-Alanine <=> ADP + Orthophosphate + UDP-N-acetylmuramoyl-L-alanine (R03193, EC 6.3.2.8). Catalysed by UDP-N-acetylmuramate--alanine ligase: GXM21_04290.
- UDP-N-acetylmuramoyl-L-alanine => UDP-N-acetylmuramoyl-L-alanyl-D-glutamate. ATP + UDP-N-acetylmuramoyl-L-alanine + D-Glutamate <=> ADP + Orthophosphate + UDP-N-acetylmuramoyl-L-alanyl-D-glutamate (R02783, EC 6.3.2.9). Catalysed by UDP-N-acetylmuramoylalanine--D-glutamate ligase: murD (GXM21_04280).
- UDP-N-acetylmuramoyl-L-alanyl-gamma-D-glutamyl-L-lysine + D-Alanyl-D-alanine => UDPMurNAc(oyl-L-Ala-D-gamma-Glu-L-Lys-D-Ala-D-Ala). ATP + UDP-N-acetylmuramoyl-L-alanyl-gamma-D-glutamyl-L-lysine + D-Alanyl-D-alanine <=> ADP + Orthophosphate + UDPMurNAc(oyl-L-Ala-D-gamma-Glu-L-Lys-D-Ala-D-Ala) (R04573, EC 6.3.2.10). Catalysed by UDP-N-acetylmuramoyl-tripeptide--D-alanyl-D-alanine ligase: GXM21_04270.
- UDPMurNAc(oyl-L-Ala-D-gamma-Glu-L-Lys-D-Ala-D-Ala) + di-trans,poly-cis-Undecaprenyl phosphate => MurAc(oyl-L-Ala-D-gamma-Glu-L-Lys-D-Ala-D-Ala)-diphospho-undecaprenol. UDPMurNAc(oyl-L-Ala-D-gamma-Glu-L-Lys-D-Ala-D-Ala) + di-trans,poly-cis-Undecaprenyl phosphate <=> UMP + MurAc(oyl-L-Ala-D-gamma-Glu-L-Lys-D-Ala-D-Ala)-diphospho-undecaprenol (R05629, EC 2.7.8.13). Catalysed by phospho-N-acetylmuramoyl-pentapeptide-transferase: GXM21_04275.
- MurAc(oyl-L-Ala-D-gamma-Glu-L-Lys-D-Ala-D-Ala)-diphospho-undecaprenol => Undecaprenyl-diphospho-N-acetylmuramoyl-(N-acetylglucosamine)-L-alanyl-gamma-D-glutamyl-L-lysyl-D-alanyl-D-alanine. MurAc(oyl-L-Ala-D-gamma-Glu-L-Lys-D-Ala-D-Ala)-diphospho-undecaprenol + UDP-N-acetyl-alpha-D-glucosamine <=> Undecaprenyl-diphospho-N-acetylmuramoyl-(N-acetylglucosamine)-L-alanyl-gamma-D-glutamyl-L-lysyl-D-alanyl-D-alanine + UDP (R05662, EC 2.4.1.227). Catalysed by UDP-N-acetylglucosamine--N-acetylmuramyl-(pentapeptide) pyrophosphoryl-undecaprenol N-acetylglucosamine transferase: murG (GXM21_04285).
- UDP-N-acetylmuramoyl-L-alanyl-D-glutamate => UDP-N-acetylmuramoyl-L-alanyl-gamma-D-glutamyl-meso-2,6-diaminopimelate. ATP + UDP-N-acetylmuramoyl-L-alanyl-D-glutamate + meso-2,6-Diaminoheptanedioate <=> ADP + Orthophosphate + UDP-N-acetylmuramoyl-L-alanyl-gamma-D-glutamyl-meso-2,6-diaminopimelate (R02788, EC 6.3.2.13). Catalysed by UDP-N-acetylmuramoyl-L-alanyl-D-glutamate--2,6-diaminopimelate ligase: GXM21_04265.
- UDP-N-acetylmuramoyl-L-alanyl-gamma-D-glutamyl-meso-2,6-diaminopimelate + D-Alanyl-D-alanine => UDP-N-acetylmuramoyl-L-alanyl-D-glutamyl-6-carboxy-L-lysyl-D-alanyl-D-alanine. ATP + UDP-N-acetylmuramoyl-L-alanyl-gamma-D-glutamyl-meso-2,6-diaminopimelate + D-Alanyl-D-alanine <=> ADP + Orthophosphate + UDP-N-acetylmuramoyl-L-alanyl-D-glutamyl-6-carboxy-L-lysyl-D-alanyl-D-alanine (R04617, EC 6.3.2.10). Catalysed by UDP-N-acetylmuramoyl-tripeptide--D-alanyl-D-alanine ligase: GXM21_04270.
- UDP-N-acetylmuramoyl-L-alanyl-D-glutamyl-6-carboxy-L-lysyl-D-alanyl-D-alanine + di-trans,poly-cis-Undecaprenyl phosphate => Undecaprenyl-diphospho-N-acetylmuramoyl-L-alanyl-D-glutamyl-meso-2,6-diaminopimeloyl-D-alanyl-D-alanine. UDP-N-acetylmuramoyl-L-alanyl-D-glutamyl-6-carboxy-L-lysyl-D-alanyl-D-alanine + di-trans,poly-cis-Undecaprenyl phosphate <=> UMP + Undecaprenyl-diphospho-N-acetylmuramoyl-L-alanyl-D-glutamyl-meso-2,6-diaminopimeloyl-D-alanyl-D-alanine (R05630, EC 2.7.8.13). Catalysed by phospho-N-acetylmuramoyl-pentapeptide-transferase: GXM21_04275.
- Undecaprenyl-diphospho-N-acetylmuramoyl-L-alanyl-D-glutamyl-meso-2,6-diaminopimeloyl-D-alanyl-D-alanine => Undecaprenyl-diphospho-N-acetylmuramoyl-(N-acetylglucosamine)-L-alanyl-D-glutamyl-meso-2,6-diaminopimeloyl-D-alanyl-D-alanine. Undecaprenyl-diphospho-N-acetylmuramoyl-L-alanyl-D-glutamyl-meso-2,6-diaminopimeloyl-D-alanyl-D-alanine + UDP-N-acetyl-alpha-D-glucosamine <=> Undecaprenyl-diphospho-N-acetylmuramoyl-(N-acetylglucosamine)-L-alanyl-D-glutamyl-meso-2,6-diaminopimeloyl-D-alanyl-D-alanine + UDP (R05032, EC 2.4.1.227). Catalysed by UDP-N-acetylglucosamine--N-acetylmuramyl-(pentapeptide) pyrophosphoryl-undecaprenol N-acetylglucosamine transferase: murG.
- UDP-N-acetyl-3-(1-carboxyvinyl)-D-glucosamine => UDP-N-acetylmuramate. UDP-N-acetylmuramate + NADP+ <=> UDP-N-acetyl-3-(1-carboxyvinyl)-D-glucosamine + NADPH + H+ (R03192, EC 1.3.1.98). Catalysed by UDP-N-acetylmuramate dehydrogenase: murB.
- D-Alanine <=> D-Alanyl-D-alanine. ATP + 2 D-Alanine <=> ADP + Orthophosphate + D-Alanyl-D-alanine (R01150, EC 6.3.2.4). Catalysed by D-alanine-D-alanine ligase: GXM21_04295.
- trans,trans-Farnesyl diphosphate => di-trans,poly-cis-Undecaprenyl diphosphate. trans,trans-Farnesyl diphosphate + 8 Isopentenyl diphosphate <=> di-trans,poly-cis-Undecaprenyl diphosphate + 8 Diphosphate (R06447, EC 2.5.1.31). Catalysed by undecaprenyl diphosphate synthase: GXM21_04200.
- di-trans,poly-cis-Undecaprenyl diphosphate => di-trans,poly-cis-Undecaprenyl phosphate. di-trans,poly-cis-Undecaprenyl diphosphate + H2O <=> di-trans,poly-cis-Undecaprenyl phosphate + Orthophosphate (R05627, EC 3.6.1.27). Catalysed by undecaprenyl-diphosphatase: GXM21_12005.

## Other genes on the map
- GXM21_08580: penicillin-binding protein 1A [K05366; EC 2.4.99.28, 3.4.16.4]
- mrdA (GXM21_09370): penicillin-binding protein 2 [K05515; EC 3.4.16.4]
- GXM21_12130: peptidoglycan glycosyltransferase [K08384]
- GXM21_05330: hypothetical protein [K05364]
- GXM21_11815: D-alanyl-D-alanine carboxypeptidase [K07258; EC 3.4.16.4]
- GXM21_00130: D-alanyl-D-alanine carboxypeptidase [K07258; EC 3.4.16.4]
